Organism: Pontibacter flavimaris. Proteins placed by automatic annotation (unreviewed entries).

Sub-pathway: IMP from hypoxanthine
Step 1 of 1: hypoxanthine phosphoribosyltransferase (EC 2.4.2.8). Genes: A3841_07895 (A0A1Q5PI83)
  GMP + diphosphate = guanine + 5-phospho-alpha-D-ribose 1-diphosphate [RHEA:25424]
  IMP + diphosphate = hypoxanthine + 5-phospho-alpha-D-ribose 1-diphosphate [RHEA:17973]

Pathway: IMP biosynthesis via salvage pathway (purine metabolism) in Pontibacter flavimaris.
